Dimethylallyl diphosphate biosynthesis in Marinactinospora thermotolerans DSM 45154

Class: Isoprenoid biosynthesis. Proteins placed by automatic annotation (unreviewed entries).

Sub-pathway: dimethylallyl diphosphate from (2E)-4-hydroxy-3-methylbutenyl diphosphate
Step 1 of 1: 4-hydroxy-3-methylbut-2-enyl diphosphate reductase (EC 1.17.7.4). Genes: ispH (SAMN02745673_04129, A0A1T4SY05)
  isopentenyl diphosphate + 2 oxidized [2Fe-2S]-[ferredoxin] + H2O = (2E)-4-hydroxy-3-methylbut-2-enyl diphosphate + 2 reduced [2Fe-2S]-[ferredoxin] + 2 H(+) [RHEA:24488]
  dimethylallyl diphosphate + 2 oxidized [2Fe-2S]-[ferredoxin] + H2O = (2E)-4-hydroxy-3-methylbut-2-enyl diphosphate + 2 reduced [2Fe-2S]-[ferredoxin] + 2 H(+) [RHEA:24825]

Sub-pathway: dimethylallyl diphosphate from isopentenyl diphosphate
Step 1 of 1: isopentenyl-diphosphate Delta-isomerase (EC 5.3.3.2). Genes: idi (SAMN02745673_00156, A0A1T4K4D3), idi (SAMN02745673_03236, A0A1T4S6C6)
  isopentenyl diphosphate = dimethylallyl diphosphate [RHEA:23284]
